Pathway: Nitrogen metabolism - Pseudomonas multiresinivorans
KEGG pathway pmui00910
Organism: Pseudomonas multiresinivorans (Prokaryotes > Bacteria > other Gammaproteobacteria > Pseudomonas)
Genes are placed on KEGG's reference pathway by orthology. The organism may not use every step.
Class: Metabolism > Energy metabolism

[Dissimilatory nitrate reduction, nitrate => ammonia (module M00530, partly present)]
1) Nitrate => Nitrite. Nitrite + Acceptor + H2O <=> Nitrate + Reduced acceptor (R00798, EC 1.7.99.-). Catalysed by nitrate reductase / nitrite oxidoreductase, alpha subunit: G4G71_09055; nitrate reductase / nitrite oxidoreductase, beta subunit: narH (G4G71_09060); nitrate reductase gamma subunit: narI (G4G71_09070); nitrate reductase (cytochrome): napA (G4G71_23460). Alternatively: Nitrate + Hydroquinone <=> Nitrite + Quinone + H2O (R09497, EC 1.7.5.1). Catalysed by nitrate reductase / nitrite oxidoreductase, alpha subunit: G4G71_09055; nitrate reductase / nitrite oxidoreductase, beta subunit: narH; nitrate reductase gamma subunit: narI. Alternatively: 2 Ferrocytochrome + Nitrate <=> 2 Ferricytochrome + Nitrite + H2O (R03071, EC 1.9.6.1). Catalysed by nitrate reductase (cytochrome): napA.
2) Nitrite => Ammonia. Reaction R00787 or R05712. No gene is listed for this step.

[Other genes on the map]
* G4G71_09045: NarK/NasA family nitrate transporter [K02575]
* G4G71_09050: NarK family nitrate/nitrite MFS transporter [K02575]
* G4G71_22520: NarK/NasA family nitrate transporter [K02575]
* G4G71_23465: cytochrome

[Modules complete in this genome]
* Assimilatory nitrate reduction, nitrate => ammonia (M00531)
